A KEGG organism pathway
Organism: Streptomyces secundicynarae (Prokaryotes > Bacteria > Actinomycetota > Streptomyces)
Genes are placed on KEGG's reference pathway by orthology. The organism may not use every step.
Only part of this genome's gene assignments is listed here.

Reactions:
- UDP-N-acetylmuramoyl-L-alanine => UDP-N-acetylmuramoyl-L-alanyl-D-glutamate. ATP + UDP-N-acetylmuramoyl-L-alanine + D-Glutamate <=> ADP + Orthophosphate + UDP-N-acetylmuramoyl-L-alanyl-D-glutamate (R02783, EC 6.3.2.9). Catalysed by UDP-N-acetylmuramoylalanine--D-glutamate ligase: murD (ABZO29_32940).
- UDP-N-acetylmuramoyl-L-alanyl-gamma-D-glutamyl-L-lysine + D-Alanyl-D-alanine => UDPMurNAc(oyl-L-Ala-D-gamma-Glu-L-Lys-D-Ala-D-Ala). ATP + UDP-N-acetylmuramoyl-L-alanyl-gamma-D-glutamyl-L-lysine + D-Alanyl-D-alanine <=> ADP + Orthophosphate + UDPMurNAc(oyl-L-Ala-D-gamma-Glu-L-Lys-D-Ala-D-Ala) (R04573, EC 6.3.2.10). Catalysed by UDP-N-acetylmuramoyl-tripeptide--D-alanyl-D-alanine ligase: murF (ABZO29_32930).
- UDPMurNAc(oyl-L-Ala-D-gamma-Glu-L-Lys-D-Ala-D-Ala) + di-trans,poly-cis-Undecaprenyl phosphate => MurAc(oyl-L-Ala-D-gamma-Glu-L-Lys-D-Ala-D-Ala)-diphospho-undecaprenol. UDPMurNAc(oyl-L-Ala-D-gamma-Glu-L-Lys-D-Ala-D-Ala) + di-trans,poly-cis-Undecaprenyl phosphate <=> UMP + MurAc(oyl-L-Ala-D-gamma-Glu-L-Lys-D-Ala-D-Ala)-diphospho-undecaprenol (R05629, EC 2.7.8.13). Catalysed by phospho-N-acetylmuramoyl-pentapeptide-transferase: mraY (ABZO29_32935).
- MurAc(oyl-L-Ala-D-gamma-Glu-L-Lys-D-Ala-D-Ala)-diphospho-undecaprenol => Undecaprenyl-diphospho-N-acetylmuramoyl-(N-acetylglucosamine)-L-alanyl-gamma-D-glutamyl-L-lysyl-D-alanyl-D-alanine. MurAc(oyl-L-Ala-D-gamma-Glu-L-Lys-D-Ala-D-Ala)-diphospho-undecaprenol + UDP-N-acetyl-alpha-D-glucosamine <=> Undecaprenyl-diphospho-N-acetylmuramoyl-(N-acetylglucosamine)-L-alanyl-gamma-D-glutamyl-L-lysyl-D-alanyl-D-alanine + UDP (R05662, EC 2.4.1.227). Catalysed by UDP-N-acetylglucosamine--N-acetylmuramyl-(pentapeptide) pyrophosphoryl-undecaprenol N-acetylglucosamine transferase: murG (ABZO29_32950).
- Undecaprenyl-diphospho-N-acetylmuramoyl-(N-acetylglucosamine)-L-alanyl-gamma-D-glutamyl-L-lysyl-D-alanyl-D-alanine => Undecaprenyl-diphospho-N-acetylmuramoyl-(N-acetylglucosamine)-L-alanyl-D-isoglutaminyl-L-lysyl-D-alanyl-D-alanine. ATP + Undecaprenyl-diphospho-N-acetylmuramoyl-(N-acetylglucosamine)-L-alanyl-gamma-D-glutamyl-L-lysyl-D-alanyl-D-alanine + Ammonia <=> ADP + Orthophosphate + Undecaprenyl-diphospho-N-acetylmuramoyl-(N-acetylglucosamine)-L-alanyl-D-isoglutaminyl-L-lysyl-D-alanyl-D-alanine (R05030, EC 6.3.5.13). Catalysed by lipid II isoglutaminyl synthase (glutamine-hydrolysing): ABZO29_38790.
- UDP-N-acetylmuramoyl-L-alanyl-gamma-D-glutamyl-meso-2,6-diaminopimelate + D-Alanyl-D-alanine => UDP-N-acetylmuramoyl-L-alanyl-D-glutamyl-6-carboxy-L-lysyl-D-alanyl-D-alanine. ATP + UDP-N-acetylmuramoyl-L-alanyl-gamma-D-glutamyl-meso-2,6-diaminopimelate + D-Alanyl-D-alanine <=> ADP + Orthophosphate + UDP-N-acetylmuramoyl-L-alanyl-D-glutamyl-6-carboxy-L-lysyl-D-alanyl-D-alanine (R04617, EC 6.3.2.10). Catalysed by UDP-N-acetylmuramoyl-tripeptide--D-alanyl-D-alanine ligase: murF.
- UDP-N-acetylmuramoyl-L-alanyl-D-glutamyl-6-carboxy-L-lysyl-D-alanyl-D-alanine + di-trans,poly-cis-Undecaprenyl phosphate => Undecaprenyl-diphospho-N-acetylmuramoyl-L-alanyl-D-glutamyl-meso-2,6-diaminopimeloyl-D-alanyl-D-alanine. UDP-N-acetylmuramoyl-L-alanyl-D-glutamyl-6-carboxy-L-lysyl-D-alanyl-D-alanine + di-trans,poly-cis-Undecaprenyl phosphate <=> UMP + Undecaprenyl-diphospho-N-acetylmuramoyl-L-alanyl-D-glutamyl-meso-2,6-diaminopimeloyl-D-alanyl-D-alanine (R05630, EC 2.7.8.13). Catalysed by phospho-N-acetylmuramoyl-pentapeptide-transferase: mraY.
- Undecaprenyl-diphospho-N-acetylmuramoyl-L-alanyl-D-glutamyl-meso-2,6-diaminopimeloyl-D-alanyl-D-alanine => Undecaprenyl-diphospho-N-acetylmuramoyl-(N-acetylglucosamine)-L-alanyl-D-glutamyl-meso-2,6-diaminopimeloyl-D-alanyl-D-alanine. Undecaprenyl-diphospho-N-acetylmuramoyl-L-alanyl-D-glutamyl-meso-2,6-diaminopimeloyl-D-alanyl-D-alanine + UDP-N-acetyl-alpha-D-glucosamine <=> Undecaprenyl-diphospho-N-acetylmuramoyl-(N-acetylglucosamine)-L-alanyl-D-glutamyl-meso-2,6-diaminopimeloyl-D-alanyl-D-alanine + UDP (R05032, EC 2.4.1.227). Catalysed by UDP-N-acetylglucosamine--N-acetylmuramyl-(pentapeptide) pyrophosphoryl-undecaprenol N-acetylglucosamine transferase: murG.

Other genes on the map:
- mrdA (ABZO29_28760): penicillin-binding protein 2 [K05515; EC 3.4.16.4]
- rodA (ABZO29_28765): peptidoglycan glycosyltransferase [K05837; EC 2.4.99.28]
- ABZO29_17980: D-alanyl-D-alanine carboxypeptidase [K07258; EC 3.4.16.4]

Name of this pathway: Peptidoglycan biosynthesis - Streptomyces secundicynarae
KEGG pathway ssec00550
Class: Metabolism > Glycan biosynthesis and metabolism

Peptidoglycan is a macromolecule made of long aminosugar strands cross-linked by short peptides. It forms the cell wall in bacteria surrounding the cytoplasmic membrane. The glycan strands are typically comprised of repeating N-acetylglucosamine (GlcNAc) and N-acetylmuramic acid (MurNAc) disaccharides. Each MurNAc is linked to a peptide of three to five amino acid residues. Disaccharide subunits are first assembled on the cytoplasmic side of the bacterial membrane on a polyisoprenoid anchor (lipid I and II). Polymerization of disaccharide subunits by transglycosylases and cross-linking of glycan strands by transpeptidases occur on the other side of the membrane. Bacterial cell wall biosynthesis inhibitors form a major class of antibiotics.
